Galactose metabolism in Pseudomonas juntendi
Subsystem of 2666183.42 (emmamglass/ProbioticsAndWomensHealth), a genome-scale metabolic model of Pseudomonas juntendi. It holds 9 reactions and 13 genes.
The model file names no subsystems; reactions are grouped by the subsystem or pathway that their identifiers have in BiGG, VMH, KEGG or MetaCyc, so a group may be only a fragment of its pathway.
Identifiers like ppun:PP4_25010 are KEGG genes, often of other species, which seem to stand in for this genome's matching genes.

1. 4-epimerase (rxn38829_c), EC 5.1.3.2
   UDP-glucose <=> UDP-galactose  (cytosol)
   Genes: ppun:PP4_25010 or rhn:AMJ98_PB00041 or ppun:PP4_05360 or gog:C1280_26415 or sbp:Sbal223_1484 or pmon:X969_05050

2. Protein-N(pai)-phosphohistidine:sugar N(pai)-phosphotransferase (rxn15459_c), EC 2.7.1.69
   beta-Lactose + Protein N-pros-phosphohistidine <=> Lactose-6-phosphate + Protein histidine  (cytosol)
   Genes: scv:A4G25_04595

3. D-Galactonate hydro-lyase (rxn02173_c), EC 4.2.1.6
   D-Galactonate => 2-Dehydro-3-deoxy-D-galactonate + H2O  (cytosol)
   Genes: pym:AK972_5899

4. ATP:2-dehydro-3-deoxy-galactonokinase (rxn02429_c), EC 2.7.1.178, 2.7.1.58
   ATP + 2-Dehydro-3-deoxy-D-galactonate <=> ADP + H+ + 2-Dehydro-3-deoxy-D-galactonate 6-phosphate  (cytosol)
   Genes: pfk:PFAS1_03445

5. 2-Dehydro-3-Deoxy-D-Galactonate-6-Phosphate D-Glyceraldehyde-3-Phosphate-Lyase (Pyruvate-Forming) (rxn00783_c), EC 4.1.2.21, 4.1.2.55
   2-Dehydro-3-deoxy-D-galactonate 6-phosphate <=> Glyceraldehyde3-phosphate + Pyruvate  (cytosol)
   Genes: psil:PMA3_06745

6. Lactose galactohydrolase (rxn35560_c), EC 3.2.1.108
   H2O + beta-Lactose <=> beta D-Galactose + ALPHA-D-GLUCOSE  (cytosol)
   Genes: kpnk:BN49_2708

7. Sucrose Alpha-Glucohydrolase (rxn33488_c), EC 3.2.1.10, 3.2.1.20, 3.2.1.26
   H2O + Sucrose <=> D-Fructose + ALPHA-D-GLUCOSE  (cytosol)
   Genes: kpj:N559_3834 or hea:HL652_00190

8. Stachyose Fructohydrolase (rxn33560_c), EC 3.2.1.26
   Stachyose + H2O <=> Manninotriose + D-Fructose  (cytosol)
   Genes: kpj:N559_3834

9. Raffinose Fructohydrolase (rxn31954_c), EC 3.2.1.26
   Melitose + H2O <=> Melibiose + D-Fructose  (cytosol)
   Genes: kpj:N559_3834